EMBL GEMs Sulfitobacter geojensis MM 124: Nucleotide Metabolism
Organism: Sulfitobacter geojensis MM 124
3 reactions and 3 genes.
The model file names no subsystems; reactions are grouped by the subsystem or pathway that their identifiers have in BiGG, VMH, KEGG or MetaCyc, so a group may be only a fragment of its pathway.

1. Adenylate kinase (Inorganic triphosphate) (ADK2), EC 2.7.4.3
   AMP + Inorganic triphosphate <-> ADP + Diphosphate  (cytosol)
   Genes: Z947_RS0119285 [WP_025045918_1]

2. CTP synthase  NH3 (CTPS1), EC 6.3.4.2
   ATP + Ammonium + UTP -> ADP + CTP + 2 H+ + Phosphate  (cytosol)
   Genes: Z947_RS0115910 [WP_025045279_1]

3. 5-Methylcytosine aminohydrolase (MCSNAH), EC 3.5.4.1
   H+ + H2O + 5-Methylcytosine <-> Ammonium + Thymine  (cytosol)
   Genes: Z947_RS0116490 [WP_025045392_1]

Genes: Z947_RS0119285, Z947_RS0115910, Z947_RS0116490